Organism: Afifella marina DSM 2698. Proteins placed by automatic annotation (unreviewed entries).

Sub-pathway: L-homocysteine from O-succinyl-L-homoserine
Step 1 of 1. Genes: metZ (SAMN03080610_00050, A0A1G5M5N0)
  O-succinyl-L-homoserine + hydrogen sulfide = L-homocysteine + succinate [RHEA:27826]

Sub-pathway: L-homoserine from L-aspartate
Step 1 of 3: aspartate kinase (EC 2.7.2.4). Genes: SAMN03080610_02801 (A0A1G5NWQ2)
  L-aspartate + ATP = 4-phospho-L-aspartate + ADP [RHEA:23776]
Step 2 of 3: aspartate-semialdehyde dehydrogenase (EC 1.2.1.11). Genes: asd (SAMN03080610_02531, A0A1G5NSN6)
  L-aspartate 4-semialdehyde + phosphate + NADP(+) = 4-phospho-L-aspartate + NADPH + H(+) [RHEA:24284]

Sub-pathway: O-acetyl-L-homoserine from L-homoserine
Step 1 of 1: homoserine O-acetyltransferase (EC 2.3.1.31). Genes: metXA (SAMN03080610_02556, A0A1G5NSV7)
  L-homoserine + acetyl-CoA = O-acetyl-L-homoserine + CoA [RHEA:13701]

Not placed at a step:
Other members. Genes: SAMN03080610_02093 (A0A1G5NI67)

Pathway: L-methionine biosynthesis via de novo pathway (amino-acid biosynthesis) in Afifella marina DSM 2698.
